Organism: Carpinus fangiana
Source: MapMan bin assignment (PLAZA 5.0)

Genes assigned to this bin (1):
- Cfa003528

MapMan bin: Multi-process regulation > ppGpp (hyperphosphorylated guanylate) signalling > bifunctional ppGpp synthetase and hydrolase (RSH)
Identifier: 27.13.2
Parent bin: Multi-process regulation > ppGpp (hyperphosphorylated guanylate) signalling
